Organism: Halobellus limi. Proteins placed by automatic annotation (unreviewed entries).

Sub-pathway: UMP from uracil
Step 1 of 1: uracil phosphoribosyltransferase (EC 2.4.2.9). Genes: upp (SAMN04488133_1494, A0A1H5X5R4)
  UMP + diphosphate = 5-phospho-alpha-D-ribose 1-diphosphate + uracil [RHEA:13017]

Sub-pathway: UMP from uridine
Step 1 of 1: uridine/cytidine kinase (EC 2.7.1.48). Genes: udk (SAMN04488133_0613, A0A1H5UI71)
  uridine + ATP = UMP + ADP + H(+) [RHEA:16825]
  cytidine + ATP = CMP + ADP + H(+) [RHEA:24674]

Pathway: UMP biosynthesis via salvage pathway (pyrimidine metabolism) in Halobellus limi.
